Pathway: Carbon fixation pathways in prokaryotes - Candidatus Lokiarchaeum sp. GC14_75
KEGG pathway loki00720
Organism: Candidatus Lokiarchaeum sp. GC14_75 (Prokaryotes > Archaea > Promethearchaeota > Lokiarchaeum)
The steps and any description are KEGG's general ones. This genome's genes are matched to them by orthology.
Class: Metabolism > Energy metabolism

Carbon fixation is an important pathway for autotrophs living in various environments. Plants and cyanobacteria fix CO2 as organic compounds using solar energy mainly by the reductive pentose phosphate cycle (also called Calvin cycle, Calvin-Benson cycle, or Calvin-Benson-Bassham cycle). There are, at least, five additional carbon fixation pathways known to exist in autotrophic bacteria and archaea, which differ in reducing compounds, energy source, and oxygen sensitivity of enzymes. (i) The reductive citric acid cycle (Arnon-Buchanan cycle) is found in microaerophiles and anaerobes, such as green sulfur bacteria. In one complete turn of this cycle, four molecules of CO2 are fixed by the enzymes that are sensitive to oxygen, resulting in the production of one molecule of oxaloacetate, which is itself an intermediate of the cycle. (ii) The reductive acetyl-CoA pathway (Wood-Ljungdahl pathway) is found in strictly anaerobic bacteria and archaea (Proteobacteria, Planctomycetes, Spirochaetes, and Euryarchaeota), some of which are methane-forming. A bifunctional enzyme, carbon monoxide dehydrogenase/acetyl-CoA synthase, catalyzes the reactions from CO2 to CO and from CO2 to a methyl group, and then to generate acetyl-CoA. (iii) The 3-hydroxypropionate bicycle is found in some green non-sulphur bacteria of the family Chloroflexaceae. In one complete turn of this bicycle, three molecules of bicarbonate are converted into one molecule of pyruvate. In addition, this bicycle provides the secondary benefit of useful intermediates for biosynthesis: acetyl-CoA, glyoxylate, and succinyl-CoA. (iv) The hydroxypropionate-hydroxybutyrate cycle is found in aerobic Crenarchaeota, Acidianus, Metallosphaera, and Sulfolobales. Some of the intermediates and the carboxylation reactions are the same as in the 3-hydroxypropionate bicycle. One complete turn of this cycle generates two molecules of acetyl-CoA, one of which is reutilized in the the cycle and the other is removed for cell material biosynthesis. (v) The dicarboxylate-hydroxybutyrate cycle was named after its intermediates: succinate (a kind of dicarboxylate) and hydroxybutyrate. This cycle has been found only in Ignicoccus hospitals, a strictly anaerobic hyperthermophilic archaea. Recent genome study suggests that this cycle may exist in Desulfurococcales (to which Ignicoccus belongs) and Thermoproteales (a taxon close to the origin of archaea). The first half of the cycle, from acetyl-CoA to succinate-CoA, corresponds to the reductive citric acid cycle and the latter half of the cycle, from succinate-CoA to two molecules of acetyl-CoA, corresponds to the hydroxypropionate-hydroxybutyrate cycle.

Reductive citrate cycle (Arnon-Buchanan cycle) (module M00173, partly present)
(1) Acetyl-CoA => Pyruvate. 2 Reduced ferredoxin + Acetyl-CoA + CO2 + 2 H+ <=> 2 Oxidized ferredoxin + Pyruvate + CoA (R01196, EC 1.2.7.1, 1.2.7.11). Catalysed by pyruvate ferredoxin oxidoreductase alpha subunit: porA_1 (Lokiarch_39480), vorA (Lokiarch_20630); pyruvate ferredoxin oxidoreductase beta subunit: porB (Lokiarch_20620); pyruvate ferredoxin oxidoreductase delta subunit: vorD_4 (Lokiarch_47440), vorD_3 (Lokiarch_20640); pyruvate ferredoxin oxidoreductase gamma subunit: porG (Lokiarch_39490), porC_2 (Lokiarch_47450), porC_1 (Lokiarch_20650); 2-oxoglutarate/2-oxoacid ferredoxin oxidoreductase subunit alpha: korA_1 (Lokiarch_03530), Lokiarch_34450, korA_2 (Lokiarch_24530), Lokiarch_28070, korA_3 (Lokiarch_39470), korA_4 (Lokiarch_49200); 2-oxoglutarate/2-oxoacid ferredoxin oxidoreductase subunit beta: korB_1 (Lokiarch_03520), korB_4 (Lokiarch_34460), korB_2 (Lokiarch_24520), korB_3 (Lokiarch_28060), korB_5 (Lokiarch_39460), korB_6 (Lokiarch_49190).
(2) Pyruvate => Phosphoenolpyruvate. Reaction R00199 or R00206. No gene is listed for this step.
(3) Phosphoenolpyruvate => Oxaloacetate. Orthophosphate + Oxaloacetate <=> H2O + Phosphoenolpyruvate + CO2 (R00345, EC 4.1.1.31). Catalysed by phosphoenolpyruvate carboxylase: ppcA_1 (Lokiarch_32510), ppcA_2 (Lokiarch_42400).
- Alternative to steps 2-3: Pyruvate => Oxaloacetate. ATP + Pyruvate + HCO3- <=> ADP + Orthophosphate + Oxaloacetate (R00344, EC 6.4.1.1). Catalysed by pyruvate carboxylase subunit A: pycA (Lokiarch_39620).
(4) Oxaloacetate => (S)-Malate. Reaction R00342. No gene is listed for this step.
(5) (S)-Malate <=> Fumarate. Reaction R01082. No gene is listed for this step.
(6) Fumarate <=> Succinate. Quinone + Succinate <=> Hydroquinone + Fumarate (R02164, EC 1.3.5.1). Catalysed by succinate dehydrogenase flavoprotein subunit: sdhA_1 (Lokiarch_34470); succinate dehydrogenase iron-sulfur subunit: frdB (Lokiarch_34480); succinate dehydrogenase cytochrome b subunit: Lokiarch_30820.
(7) Succinate => Succinyl-CoA. ATP + Succinate + CoA <=> ADP + Orthophosphate + Succinyl-CoA (R00405, EC 6.2.1.5). Catalysed by succinyl-CoA synthetase alpha subunit: sucD_4 (Lokiarch_44460); succinyl-CoA synthetase beta subunit: sucC_2 (Lokiarch_44470).
(8) Succinyl-CoA => 2-Oxoglutarate. 2 Reduced ferredoxin + Succinyl-CoA + CO2 + 2 H+ <=> 2 Oxidized ferredoxin + 2-Oxoglutarate + CoA (R01197, EC 1.2.7.11, 1.2.7.3). Catalysed by 2-oxoglutarate/2-oxoacid ferredoxin oxidoreductase subunit alpha: korA_1, Lokiarch_34450, korA_2, Lokiarch_28070, korA_3, korA_4; 2-oxoglutarate/2-oxoacid ferredoxin oxidoreductase subunit beta: korB_1, korB_4, korB_2, korB_3, korB_5, korB_6; 2-oxoglutarate ferredoxin oxidoreductase subunit delta: rsxB_1 (Lokiarch_01710); 2-oxoglutarate ferredoxin oxidoreductase subunit gamma: korC_1 (Lokiarch_01720), korC_2 (Lokiarch_24510).
(9) 2-Oxoglutarate => Isocitrate. Reaction R00267. No gene is listed for this step.
(10) Isocitrate => cis-Aconitate. Isocitrate <=> cis-Aconitate + H2O (R01900, EC 4.2.1.3). Catalysed by aconitate hydratase: dmdA_2 (Lokiarch_31440), acoA (Lokiarch_32530), dmdA_4 (Lokiarch_48190).
(11) cis-Aconitate => Citrate. Citrate <=> cis-Aconitate + H2O (R01325, EC 4.2.1.3). Catalysed by aconitate hydratase: dmdA_2, acoA, dmdA_4.
(12) Citrate => (3S)-Citryl-CoA. Reaction R01322. No gene is listed for this step.
(13) (3S)-Citryl-CoA => Oxaloacetate + Acetyl-CoA. Reaction R00354. No gene is listed for this step.
- Alternative to steps 12-13: Citrate => Acetyl-CoA. ATP + Citrate + CoA <=> ADP + Orthophosphate + Acetyl-CoA + Oxaloacetate (R00352, EC 2.3.3.8). Catalysed by ATP-citrate lyase beta-subunit: sucC_1 (Lokiarch_34550).

Dicarboxylate-hydroxybutyrate cycle (module M00374, partly present)
(1) Acetyl-CoA => Pyruvate. Reaction R01196 (porA_1, vorA, porB, vorD_4, vorD_3, porG, porC_2, porC_1, korA_1, Lokiarch_34450, korA_2, Lokiarch_28070, korA_3, korA_4, korB_1, korB_4, korB_2, korB_3, korB_5, korB_6), as in step 1 of module M00173.
(2) Pyruvate => Phosphoenolpyruvate. Reaction R00199. No gene is listed for this step.
(3) Phosphoenolpyruvate => Oxaloacetate. Reaction R00345 (ppcA_1, ppcA_2), as in step 3 of module M00173.
(4) Oxaloacetate => (S)-Malate. Reaction R00342. No gene is listed for this step.
(5) (S)-Malate <=> Fumarate. Reaction R01082. No gene is listed for this step.
(6) Fumarate <=> Succinate. Reaction R02164 (sdhA_1, frdB, Lokiarch_30820), as in step 6 of module M00173.
(7) Succinate => Succinyl-CoA. Reaction R00405 (sucD_4, sucC_2), as in step 7 of module M00173.
(8) Succinyl-CoA => Succinate semialdehyde. Reaction R09280. No gene is listed for this step.
(9) Succinate semialdehyde => 4-Hydroxybutanoic acid. Reaction R09281. No gene is listed for this step.
(10) 4-Hydroxybutanoic acid => 4-Hydroxybutyryl-CoA. Reaction R09279. No gene is listed for this step.
(11) 4-Hydroxybutyryl-CoA => Crotonoyl-CoA. 4-Hydroxybutyryl-CoA <=> Crotonoyl-CoA + H2O (R10782, EC 4.2.1.120). Catalysed by 4-hydroxybutyryl-CoA dehydratase / vinylacetyl-CoA-Delta-isomerase: abfD_1 (Lokiarch_00630), abfD_2 (Lokiarch_26350).
(12) Crotonoyl-CoA => (S)-3-Hydroxybutanoyl-CoA. (S)-3-Hydroxybutanoyl-CoA <=> Crotonoyl-CoA + H2O (R03026, EC 4.2.1.17). Catalysed by enoyl-CoA hydratase / 3-hydroxyacyl-CoA dehydrogenase: mmgB_1 (Lokiarch_06990), mmgB_3 (Lokiarch_21540), mmgB_5 (Lokiarch_41380).
(13) (S)-3-Hydroxybutanoyl-CoA => Acetoacetyl-CoA. (S)-3-Hydroxybutanoyl-CoA + NAD+ <=> Acetoacetyl-CoA + NADH + H+ (R01975, EC 1.1.1.35). Catalysed by enoyl-CoA hydratase / 3-hydroxyacyl-CoA dehydrogenase: mmgB_1, mmgB_3, mmgB_5.
(14) Acetoacetyl-CoA => Acetyl-CoA. 2 Acetyl-CoA <=> CoA + Acetoacetyl-CoA (R00238, EC 2.3.1.9). Catalysed by acetyl-CoA C-acetyltransferase: Lokiarch_01860, Lokiarch_03260, Lokiarch_20980, Lokiarch_21030, Lokiarch_21040, Lokiarch_44660, Lokiarch_44670, Lokiarch_39640, Lokiarch_49290.

Further reactions
- (R)-Methylmalonyl-CoA <=> Succinyl-CoA (R00833, EC 5.4.99.2). Catalysed by methylmalonyl-CoA mutase, N-terminal domain: scpA_2 (Lokiarch_03850), scpA_7 (Lokiarch_39520), scpA_8 (Lokiarch_40510), scpA_5 (Lokiarch_36740); methylmalonyl-CoA mutase, C-terminal domain: scpA_1 (Lokiarch_03840), scpA_9 (Lokiarch_40520), scpA_6 (Lokiarch_36750).
- 5,10-Methylenetetrahydrofolate => 5-Methyltetrahydrofolate. 5-Methyltetrahydrofolate + NAD+ <=> 5,10-Methylenetetrahydrofolate + NADH + H+ (R07168, EC 1.5.1.54). Catalysed by methylenetetrahydrofolate reductase (NADH): yitJ_2 (Lokiarch_01390).
- Acetate => Acetyl-CoA. ATP + Acetate + CoA <=> AMP + Diphosphate + Acetyl-CoA (R00235, EC 6.2.1.1). Catalysed by acetyl-CoA synthetase: acs (Lokiarch_03660), acsA_3 (Lokiarch_18210), acsA_4 (Lokiarch_19050).

Compounds on the reference map, across all species
CO2; Pyruvate; Acetyl-CoA; 2-Oxoglutarate; Acetate; Oxaloacetate; Succinate; Glyoxylate; Formate; Phosphoenolpyruvate; Malonyl-CoA; Succinyl-CoA; Propanoyl-CoA; Tetrahydrofolate; Fumarate; 5,10-Methylenetetrahydrofolate; (S)-Malate; Citrate; 3-Oxopropanoate; Acetyl phosphate; Succinate semialdehyde; 10-Formyltetrahydrofolate; CO; HCO3-; Isocitrate; Acetoacetyl-CoA; cis-Aconitate; 5-Methyltetrahydrofolate; 5,10-Methenyltetrahydrofolate; (3S)-Citryl-CoA; (S)-Methylmalonyl-CoA; Crotonoyl-CoA; Propenoyl-CoA; 4-Hydroxybutanoic acid; (3S)-Citramalyl-CoA; 3-Hydroxypropanoate; (S)-3-Hydroxybutanoyl-CoA; (R)-Methylmalonyl-CoA; L-Malyl-CoA; 3-Hydroxypropionyl-CoA; L-erythro-3-Methylmalyl-CoA; 2-Methylfumaryl-CoA; 4-Hydroxybutyryl-CoA; 3-Methylfumaryl-CoA

Related pathways
- Carbon fixation by Calvin cycle
